# Ribosome - Metamycoplasma orale
KEGG pathway mob03010
Organism: Metamycoplasma orale (Prokaryotes > Bacteria > Mycoplasmatota > Metamycoplasma)
Derived from the reference map by orthology, which does not show that the pathway is active here.
Only part of this genome's gene assignments is listed here.
Class: Genetic Information Processing > Translation

[Genes]
- NCTC10112_00623: 16S ribosomal RNA [K01977]
- NCTC10112_00014: 5S ribosomal RNA [K01985]
- rplA_1 (NCTC10112_00305): 50S ribosomal protein L1 [K02863]
- rplA_2 (NCTC10112_00697): 50S ribosomal protein L1 [K02863]
- rplJ (NCTC10112_00133): ribosomal protein L10 [K02864]
- rplK_1 (NCTC10112_00304): 50S ribosomal protein L14 [K02867]
- rplK_2 (NCTC10112_00696): 50S ribosomal protein L14 [K02867]
- rplM (NCTC10112_00104): 50S ribosomal protein L13 [K02871]
- rplN (NCTC10112_00190): 50S ribosomal protein L14 [K02874]
- rplO (NCTC10112_00182): 50S ribosomal protein L15 [K02876]
- rplP (NCTC10112_00193): 50S ribosomal protein L16 [K02878]
- rplQ (NCTC10112_00173): 50S ribosomal protein L17 [K02879]
- rplR (NCTC10112_00184): 50S ribosomal protein L18 [K02881]
- rplS_1 (NCTC10112_00003): ribosomal protein L19 [K02884]
- rplS_2 (NCTC10112_00664): ribosomal protein L19 [K02884]
- rplB (NCTC10112_00197): 50S ribosomal protein L2 [K02886]
- rplT (NCTC10112_00615): 50S ribosomal protein L20 [K02887]
- rplU (NCTC10112_00126): 50S ribosomal protein L21 [K02888]
- rplV (NCTC10112_00195): 50S ribosomal protein L22 [K02890]
- rplX (NCTC10112_00189): 50S ribosomal protein L24 [K02895]
- rpmA (NCTC10112_00127): 50S ribosomal protein L27 [K02899]
- rpmB (NCTC10112_00375): ribosomal protein L28 [K02902]
- rplC (NCTC10112_00200): 50S ribosomal protein L3 [K02906]
- rpmE (NCTC10112_00203): 50S ribosomal protein L31 [K02909]
- rpmF (NCTC10112_00172): ribosomal protein L32 [K02911]
- rpmG (NCTC10112_00217): 50S ribosomal protein L33 [K02913]
- rpmH (NCTC10112_00384): ribosomal protein L34 [K02914]
- rpmI (NCTC10112_00614): 50S ribosomal protein L35 [K02916]
- rpmJ (NCTC10112_00177): ribosomal protein L36 [K02919]
- rplD (NCTC10112_00199): 50S ribosomal protein L4 [K02926]
- rplE (NCTC10112_00188): 50S ribosomal protein L5 [K02931]
- rplF (NCTC10112_00185): 50S ribosomal protein L6 [K02933]
- rplL (NCTC10112_00132): 50S ribosomal protein L7/L12 [K02935]
- rpII (NCTC10112_00503): 50S ribosomal protein L9 [K02939]
- rpsJ (NCTC10112_00201): 30S ribosomal protein S10 [K02946]
- rpsK (NCTC10112_00175): 30S ribosomal protein S11 [K02948]
- rpsL (NCTC10112_00225): 30S ribosomal protein S12 [K02950]
- rpsM (NCTC10112_00176): 30S ribosomal protein S13 [K02952]
- rpsN (NCTC10112_00187): ribosomal protein S14 [K02954]
- rpsO (NCTC10112_00084): 30S ribosomal protein S15 [K02956]
- rpsP_1 (NCTC10112_00005): ribosomal protein S16 [K02959]
- rpsP_2 (NCTC10112_00666): ribosomal protein S16 [K02959]
- rpsR (NCTC10112_00500): 30S ribosomal protein S18 [K02963]
- rpsS (NCTC10112_00196): 30S ribosomal protein S19 [K02965]
- rpsB (NCTC10112_00627): Vegetative protein 209 [K02967]
- rpsT (NCTC10112_00558): ribosomal protein S20 [K02968]
- rpsC (NCTC10112_00194): 30S ribosomal protein S3 [K02982]
- rpsD (NCTC10112_00018): 30S ribosomal protein S4 [K02986]
- rpsE (NCTC10112_00183): 30S ribosomal protein S5 [K02988]
- rpsF (NCTC10112_00498): ribosomal protein S6 [K02990]
- rpS7 (NCTC10112_00224): 30S ribosomal protein S7 [K02992]
- rpsH (NCTC10112_00186): 30S ribosomal protein S8 [K02994]
- rpsI (NCTC10112_00105): 30S ribosomal protein S9 [K02996]
